L-methionine biosynthesis via de novo pathway in Limimaricola cinnabarinus

Class: Amino-acid biosynthesis. Proteins placed by automatic annotation (unreviewed entries).

Sub-pathway: L-homocysteine from O-succinyl-L-homoserine
Step 1 of 1. Genes: metZ (CJ301_03495, A0A2G1MJ46)
  O-succinyl-L-homoserine + hydrogen sulfide = L-homocysteine + succinate [RHEA:27826]

Sub-pathway: L-homoserine from L-aspartate
Step 1 of 3: aspartate kinase (EC 2.7.2.4). Genes: CJ301_03045 (A0A2G1ML21)
  L-aspartate + ATP = 4-phospho-L-aspartate + ADP [RHEA:23776]
Step 2 of 3: aspartate-semialdehyde dehydrogenase (EC 1.2.1.11). Genes: asd (CJ301_06330, A0A2G1MI22)
  L-aspartate 4-semialdehyde + phosphate + NADP(+) = 4-phospho-L-aspartate + NADPH + H(+) [RHEA:24284]

Sub-pathway: O-acetyl-L-homoserine from L-homoserine
Step 1 of 1: homoserine O-acetyltransferase (EC 2.3.1.31). Genes: metAA (CJ301_00535, A0A2G1MK30)
  L-homoserine + acetyl-CoA = O-acetyl-L-homoserine + CoA [RHEA:13701]

Not placed at a step:
Other members. Genes: CJ301_10735 (A0A2G1MG26)
